Glycosylphosphatidylinositol (GPI)-anchor biosynthesis - Helicoverpa armigera (cotton bollworm)
KEGG pathway haw00563
Organism: Helicoverpa armigera (cotton bollworm) (Eukaryotes > Animals > Insects > Lepidoptera)
The steps and any description are KEGG's general ones. This genome's genes are matched to them by orthology.
Class: Metabolism > Glycan biosynthesis and metabolism

GPI-anchor remodeling (module M00983, complete in this genome):
1. C22970 => C22971. C22970 + H2O <=> C22971 + Hexadecanoic acid (R13398, EC 3.-.-.-). Catalysed by GPI inositol-deacylase: PGAP1 (110375401).
2. C22971 => C22963. C22971 + H2O <=> C22963 + Ethanolamine phosphate (R13399, EC 3.1.-.-). Catalysed by ethanolamine phosphate phosphodiesterase: 110373098, PGAP5 (110375141).
3. C22963 => C22964. C22963 + H2O <=> C22964 + Unsaturated fatty acid (R13394, EC 3.1.1.-). Catalysed by post-GPI attachment to proteins factor 3: PGAP3 (110374875).
4. C22964 => C22965. C22964 + Stearoyl-CoA <=> C22965 + CoA (R13396, EC 2.3.1.-). Catalysed by post-GPI attachment to proteins factor 2: 110370687, 110371800.

GPI-anchor biosynthesis, core oligosaccharide (module M00065, partly present):
1. 1-Phosphatidyl-D-myo-inositol => (GlcNAc)1 (Ino-P)1. UDP-N-acetyl-D-glucosamine + 1-Phosphatidyl-D-myo-inositol <=> UDP + G00143 (R05916, EC 2.4.1.198). Catalysed by phosphatidylinositol N-acetylglucosaminyltransferase subunit A: PIG-A (110374427); phosphatidylinositol N-acetylglucosaminyltransferase subunit H: 110379576; phosphatidylinositol N-acetylglucosaminyltransferase subunit Q: PIG-Q (110376177); phosphatidylinositol N-acetylglucosaminyltransferase subunit P: PIG-P (110370011).
2. (GlcNAc)1 (Ino-P)1 => (GlcN)1 (Ino-P)1. G00143 + H2O <=> G00144 + Acetate (R05917, EC 3.5.1.89). Catalysed by N-acetylglucosaminylphosphatidylinositol deacetylase: PIG-L (110373638).
3. (GlcN)1 (Ino-P)1 => (GlcN)1 (Ino(acyl)-P)1. G00144 + Palmitoyl-CoA <=> G00145 + CoA (R05918, EC 2.3.-.-). Catalysed by glucosaminylphosphatidylinositol acyltransferase: 110382283.
4. (GlcN)1 (Ino(acyl)-P)1 => (GlcN)1 (Ino(acyl)-P)1 (Man)1. Dolichyl phosphate D-mannose + G00145 <=> Dolichyl phosphate + G00146 (R05919, EC 2.4.1.-). Catalysed by GPI mannosyltransferase 1 subunit M: PIG-M (110371442); GPI mannosyltransferase 1 subunit X: PIG-X (110379207).
5. (GlcN)1 (Ino(acyl)-P)1 (Man)1 <=> (GlcN)1 (Ino(acyl)-P)1 (Man)2. G00146 + Dolichyl phosphate D-mannose <=> G13128 + Dolichyl phosphate (R12350, EC 2.4.1.-). Catalysed by GPI mannosyltransferase 2: PIG-V (110384227).
6. (GlcN)1 (Ino(acyl)-P)1 (Man)2 <=> (GlcN)1 (Ino(acyl)-P)1 (Man)2 (EtN)1 (P)1. G13128 + Phosphatidylethanolamine <=> G00148 + 1,2-Diacyl-sn-glycerol (R12351, EC 2.7.-.-). Catalysed by GPI ethanolamine phosphate transferase 1: PIG-N (110375123).
7. (GlcN)1 (Ino(acyl)-P)1 (Man)2 (EtN)1 (P)1 => (GlcN)1 (Ino(acyl)-P)1 (Man)3 (EtN)1 (P)1. Dolichyl phosphate D-mannose + G00148 <=> Dolichyl phosphate + G00149 (R05922, EC 2.4.1.-). Catalysed by GPI mannosyltransferase 3: PIG-B (110381785).
8. (GlcN)1 (Ino(acyl)-P)1 (Man)3 (EtN)1 (P)1 => (GlcN)1 (Ino(acyl)-P)1 (Man)3 (EtN)2 (P)2. Phosphatidylethanolamine + G00149 <=> 1,2-Diacyl-sn-glycerol + G13044 (R08107, EC 2.7.-.-). Catalysed by GPI ethanolamine phosphate transferase 2/3 subunit F: PIG-F (110378576); GPI ethanolamine phosphate transferase 3 subunit O: PIG-O (110370544).
9. (GlcN)1 (Ino(acyl)-P)1 (Man)3 (EtN)2 (P)2 => (GlcN)1 (Ino(acyl)-P)1 (Man)3 (EtN)3 (P)3. Phosphatidylethanolamine + G13044 <=> 1,2-Diacyl-sn-glycerol + G13152 (R12702, EC 2.7.-.-). Catalysed by GPI ethanolamine phosphate transferase 2/3 subunit F: PIG-F; ethanolamine phosphate transferase 2 subunit G: PIG-G (110371205).

Further reactions:
  Dolichyl phosphate D-mannose + (GlcN)1 (Ino(acyl)-P)1 (Man)3 (EtN)1 (P)1 => (GlcN)1 (Ino(acyl)-P)1 (Man)4 (EtN)1 (P)1. Dolichyl phosphate D-mannose + G00149 <=> Dolichyl phosphate + G00140 (R07129, EC 2.4.1.-). Catalysed by GPI mannosyltransferase 4: PIG-Z (110372939).
  (GlcN)1 (Ino(acyl)-P)1 (Man)4 (EtN)1 (P)1 + Phosphatidylethanolamine => (GlcN)1 (Ino(acyl)-P)1 (Man)4 (EtN)2 (P)2. Phosphatidylethanolamine + G00140 <=> 1,2-Diacyl-sn-glycerol + G00141 (R05923, EC 2.7.-.-). Catalysed by GPI ethanolamine phosphate transferase 2/3 subunit F: PIG-F; GPI ethanolamine phosphate transferase 3 subunit O: PIG-O.
  (GlcN)1 (Ino(acyl)-P)1 (Man)4 (EtN)2 (P)2 + Phosphatidylethanolamine => (GlcN)1 (Ino(acyl)-P)1 (Man)4 (EtN)3 (P)3. Phosphatidylethanolamine + G00141 <=> 1,2-Diacyl-sn-glycerol + G00151 (R05924, EC 2.7.-.-). Catalysed by GPI ethanolamine phosphate transferase 2/3 subunit F: PIG-F; ethanolamine phosphate transferase 2 subunit G: PIG-G.
  C22972 => Hexadecanoic acid + C22966. C22972 + H2O <=> C22966 + Hexadecanoic acid (R12687, EC 3.-.-.-). Catalysed by GPI inositol-deacylase: PGAP1.
  C22966 => C22967. C22966 + H2O <=> C22967 + Unsaturated fatty acid (R13395, EC 3.1.1.-). Catalysed by post-GPI attachment to proteins factor 3: PGAP3.

Other genes on the map:
  PIG-K (110370531): GPI-anchor transamidase subunit K [K05290]
  PIG-S (110377037): GPI-anchor transamidase subunit S [K05291]
  PIG-T (110380470): GPI-anchor transamidase subunit T [K05292]
  PIG-U (110374083): GPI-anchor transamidase subunit U [K05293]

Modules complete in this genome:
  GPI-anchor remodeling (M00983)
